Monobactam biosynthesis - Ligilactobacillus ruminis
KEGG pathway lrm00261
Organism: Ligilactobacillus ruminis (Prokaryotes > Bacteria > Bacilli > Ligilactobacillus)
Derived from the reference map by orthology, which does not show that the pathway is active here.
Class: Metabolism > Biosynthesis of other secondary metabolites

Monobactams are beta-lactam antibiotics containing a monocyclic beta-lactam nucleus, which is structurally different from penicillin and cephalosporin core structures with another fused ring. This diagram shows biosynthesis of nocardicin A, a naturally occurring monobactam, via the pentapeptide formed by condensation of L-4-hydroxyphenylglycine (L-pHPG), L-arginine and L-serine. Other naturally occurring monobactams are also shown but the biosynthetic pathway is not yet fully characterized. Sulfazecin and other 3-aminomonobactamic acid derivatives are derived from serine or threonine, and tabtoxinine-beta-lactam is a phytotoxin. Aztreonam, a synthetic monobactam originally isolated as SQ 26,180 from Chromobacterium violaceum, is the first clinically used monobactam.

Reactions:
* L-Aspartate => 4-Phospho-L-aspartate. ATP + L-Aspartate <=> ADP + 4-Phospho-L-aspartate (R00480, EC 2.7.2.4). Catalysed by aspartate kinase: lysC (LRC_13030), LRC_18430.
* Pyruvate + L-Aspartate 4-semialdehyde => (2S,4S)-4-Hydroxy-2,3,4,5-tetrahydrodipicolinate. L-Aspartate 4-semialdehyde + Pyruvate <=> (2S,4S)-4-Hydroxy-2,3,4,5-tetrahydrodipicolinate + H2O (R10147, EC 4.3.3.7). Catalysed by 4-hydroxy-tetrahydrodipicolinate synthase: dhdPS (LRC_12510).
* (2S,4S)-4-Hydroxy-2,3,4,5-tetrahydrodipicolinate => 2,3,4,5-Tetrahydrodipicolinate. 2,3,4,5-Tetrahydrodipicolinate + NAD+ + H2O <=> (2S,4S)-4-Hydroxy-2,3,4,5-tetrahydrodipicolinate + NADH + H+ (R04198, EC 1.17.1.8). Catalysed by 4-hydroxy-tetrahydrodipicolinate reductase: dapB (LRC_09790).
* (2S,4S)-4-Hydroxy-2,3,4,5-tetrahydrodipicolinate => 2,3,4,5-Tetrahydrodipicolinate. 2,3,4,5-Tetrahydrodipicolinate + NADP+ + H2O <=> (2S,4S)-4-Hydroxy-2,3,4,5-tetrahydrodipicolinate + NADPH + H+ (R04199, EC 1.17.1.8). Catalysed by 4-hydroxy-tetrahydrodipicolinate reductase: dapB.

Other genes on the map:
* asd (LRC_11140): Aspartate-semialdehyde dehydrogenase [K00133; EC 1.2.1.11]
